EMBL GEMs Vibrio litoralis DSM 17657: Tyrosine, Tryptophan, and Phenylalanine Metabolism
Organism: Vibrio litoralis DSM 17657
19 reactions and 21 genes.
The model file names no subsystems; reactions are grouped by the subsystem or pathway that their identifiers have in BiGG, VMH, KEGG or MetaCyc, so a group may be only a fragment of its pathway.

1. 3-deoxy-D-arabino-heptulosonate 7-phosphate synthetase, EC 2.5.1.54
   D-Erythrose 4-phosphate + H2O + Phosphoenolpyruvate => 2-Dehydro-3-deoxy-D-arabino-heptonate 7-phosphate + Phosphate  (cytosol)
   Genes: WP_027695836.1 or WP_027695884.1 or WP_027696218.1

2. 3-dehydroquinate synthase, EC 4.2.3.4
   2-Dehydro-3-deoxy-D-arabino-heptonate 7-phosphate => 3-Dehydroquinate + Phosphate  (cytosol)
   Genes: WP_027696455.1

3. 3-dehydroquinate dehydratase, irreversible, EC 4.2.1.10
   3-Dehydroquinate => 3-Dehydroshikimate + H2O  (cytosol)
   Genes: WP_027695349.1

4. Shikimate dehydrogenase, EC 1.1.1.282
   3-Dehydroshikimate + H+ + NADPH <=> NADP+ + Shikimate  (cytosol)
   Genes: WP_027695023.1 or WP_027695172.1

5. Shikimate kinase, EC 2.7.1.71
   ATP + Shikimate => ADP + H+ + Shikimate 5-phosphate  (cytosol)
   Genes: WP_027696454.1

6. 3-phosphoshikimate 1-carboxyvinyltransferase, EC 2.5.1.19
   Phosphoenolpyruvate + Shikimate 5-phosphate <=> 5-O-(1-Carboxyvinyl)-3-phosphoshikimate + Phosphate  (cytosol)
   Genes: WP_027696123.1

7. Chorismate synthase, EC 4.2.3.5
   5-O-(1-Carboxyvinyl)-3-phosphoshikimate => Chorismate + Phosphate  (cytosol)
   Genes: WP_027697413.1

8. Anthranilate synthase, EC 4.1.3.27
   Chorismate + L-Glutamine => Anthranilate + L-Glutamate + H+ + Pyruvate  (cytosol)
   Genes: WP_027696068.1 and WP_027696070.1

9. Anthranilate phosphoribosyltransferase, EC 2.4.2.18
   Anthranilate + 5-Phospho-alpha-D-ribose 1-diphosphate => Diphosphate + N-(5-Phospho-D-ribosyl)anthranilate  (cytosol)
   Genes: WP_027696070.1 or WP_027697373.1

10. Phosphoribosylanthranilate isomerase (irreversible), EC 5.3.1.24
   N-(5-Phospho-D-ribosyl)anthranilate => 1-(2-Carboxyphenylamino)-1-deoxy-D-ribulose 5-phosphate  (cytosol)
   Genes: WP_027696071.1

11. Indole-3-glycerol-phosphate synthase, EC 4.1.1.48
   1-(2-Carboxyphenylamino)-1-deoxy-D-ribulose 5-phosphate + H+ => C'-(3-Indolyl)-glycerol 3-phosphate + CO2 + H2O  (cytosol)
   Genes: WP_027696071.1

12. Tryptophan synthase (indoleglycerol phosphate), EC 4.2.1.20
   C'-(3-Indolyl)-glycerol 3-phosphate + L-Serine => Glyceraldehyde 3-phosphate + H2O + L-Tryptophan  (cytosol)
   Genes: WP_027696072.1 and WP_027696073.1

13. Tryptophan synthase (indoleglycerol phosphate), EC 4.2.1.20
   C'-(3-Indolyl)-glycerol 3-phosphate => Glyceraldehyde 3-phosphate + Indole  (cytosol)
   Genes: WP_027696072.1 and WP_027696073.1

14. Tryptophan synthase (indole), EC 4.2.1.20
   Indole + L-Serine => H2O + L-Tryptophan  (cytosol)
   Genes: WP_027696072.1 and WP_027696073.1

15. Phenylalanine transaminase, EC 2.6.1.9
   2-Oxoglutarate + L-Phenylalanine <=> L-Glutamate + Phenylpyruvate  (cytosol)
   Genes: WP_027695045.1 or WP_027695858.1 or WP_027696025.1

16. Tyrosine transaminase, EC 2.6.1.1, 2.6.1.5, 2.6.1.57
   2-Oxoglutarate + L-Tyrosine <=> 3-(4-Hydroxyphenyl)pyruvate + L-Glutamate  (cytosol)
   Genes: WP_027695858.1 or WP_027696025.1

17. Chorismate mutase, EC 5.4.99.5
   Chorismate => Prephenate  (cytosol)
   Genes: WP_027696217.1 or WP_051241234.1

18. Prephenate dehydrogenase, EC 1.3.1.12
   NAD+ + Prephenate => 3-(4-Hydroxyphenyl)pyruvate + CO2 + NADH  (cytosol)
   Genes: WP_027696217.1

19. Prephenate dehydratase, EC 4.2.1.91
   H+ + Prephenate => CO2 + H2O + Phenylpyruvate  (cytosol)
   Genes: WP_051241234.1

Genes: WP_027696070.1, WP_027697373.1, WP_027696068.1, WP_027696217.1, WP_051241234.1, WP_027697413.1, WP_027695836.1, WP_027695884.1, WP_027696218.1, WP_027696455.1, WP_027695349.1, WP_027696071.1, WP_027695045.1, WP_027695858.1, WP_027696025.1, WP_027696123.1, WP_027695023.1, WP_027695172.1, WP_027696454.1, WP_027696072.1, WP_027696073.1